Organism: Agromyces kandeliae. Proteins placed by automatic annotation (unreviewed entries).

Member: ribonucleoside-diphosphate reductase (EC 1.17.4.1). Genes: nrdE (GJR97_12845, A0A6L5R3P1), nrdF (GJR97_12850, A0A6L5R3R6)
  a 2'-deoxyribonucleoside 5'-diphosphate + [thioredoxin]-disulfide + H2O = a ribonucleoside 5'-diphosphate + [thioredoxin]-dithiol [RHEA:23252]

Pathway: DNA replication (genetic information processing) in Agromyces kandeliae.
